One subsystem of modelHpoBIGG (hanpo-GEM), a genome-scale metabolic model of Ogataea polymorpha: 557 reactions and 34 genes (part 5 of 5).

- H+ + phosphatidyl-L-serine (1-16:1, 2-18:1) → CO2 + phosphatidylethanolamine (1-16:1, 2-18:1) in the vacuolar membrane. PS decarboxylase (1-16:1, 2-18:1), vacuolar membrane (EC 4.1.1.65), encoded by Hanpo2_80959. PMID 22345606. Included by getModelFromHomology
- H+ + phosphatidyl-L-serine (1-18:0, 2-18:1) → CO2 + phosphatidylethanolamine (1-18:0, 2-18:1) in the vacuolar membrane. PS decarboxylase (1-18:0, 2-18:1), vacuolar membrane (EC 4.1.1.65), encoded by Hanpo2_80959. PMID 22345606. Included by getModelFromHomology
- H+ + phosphatidyl-L-serine (1-18:1, 2-18:1) → CO2 + phosphatidylethanolamine (1-18:1, 2-18:1) in the vacuolar membrane. PS decarboxylase (1-18:1, 2-18:1), vacuolar membrane (EC 4.1.1.65), encoded by Hanpo2_80959. PMID 22345606. Included by getModelFromHomology
- phosphatidylcholine (1-16:0, 2-16:1) + H2O → H+ + 1-acylglycerophosphocholine (16:0) + palmitoleate in the cell envelope. PC phospholipase B (1-16:0, 2-16:1), cell envelope (EC 3.1.1.5), encoded by Hanpo2_15456. PMID 22345606. Included by getModelFromHomology
- H2O + 1-acylglycerophosphocholine (16:0) → H+ + sn-glycero-3-phosphocholine + palmitate in the cell envelope. LPC phospholipase B (16:0), cell envelope (EC 3.1.1.5), encoded by Hanpo2_15456. PMID 22345606. Included by getModelFromHomology
- H2O + phosphatidylcholine (1-16:1, 2-16:1) → H+ + palmitoleate + 1-acylglycerophosphocholine (16:1) in the cell envelope. PC phospholipase B (1-16:1, 2-16:1), cell envelope (EC 3.1.1.5), encoded by Hanpo2_15456. PMID 22345606. Included by getModelFromHomology
- H2O + 1-acylglycerophosphocholine (16:1) → H+ + sn-glycero-3-phosphocholine + palmitoleate in the cell envelope. LPC phospholipase B (16:1), cell envelope (EC 3.1.1.5), encoded by Hanpo2_15456. PMID 22345606. Included by getModelFromHomology
- H2O + phosphatidylcholine (1-18:0, 2-16:1) → H+ + palmitoleate + 1-acylglycerophosphocholine (18:0) in the cell envelope. PC phospholipase B (1-18:0, 2-16:1), cell envelope (EC 3.1.1.5), encoded by Hanpo2_15456. PMID 22345606. Included by getModelFromHomology
- H2O + 1-acylglycerophosphocholine (18:0) → H+ + sn-glycero-3-phosphocholine + stearate in the cell envelope. LPC phospholipase B (18:0), cell envelope (EC 3.1.1.5), encoded by Hanpo2_15456. PMID 22345606. Included by getModelFromHomology
- H2O + phosphatidylcholine (1-18:1, 2-16:1) → H+ + palmitoleate + 1-acylglycerophosphocholine (18:1) in the cell envelope. PC phospholipase B (1-18:1, 2-16:1), cell envelope (EC 3.1.1.5), encoded by Hanpo2_15456. PMID 22345606. Included by getModelFromHomology
- H2O + 1-acylglycerophosphocholine (18:1) → H+ + sn-glycero-3-phosphocholine + oleate in the cell envelope. LPC phospholipase B (18:1), cell envelope (EC 3.1.1.5), encoded by Hanpo2_15456. PMID 22345606. Included by getModelFromHomology
- H2O + phosphatidylcholine (1-16:0, 2-18:1) → H+ + 1-acylglycerophosphocholine (16:0) + oleate in the cell envelope. PC phospholipase B (1-16:0, 2-18:1), cell envelope (EC 3.1.1.5), encoded by Hanpo2_15456. PMID 22345606. Included by getModelFromHomology
- H2O + phosphatidylcholine (1-16:1, 2-18:1) → H+ + 1-acylglycerophosphocholine (16:1) + oleate in the cell envelope. PC phospholipase B (1-16:1, 2-18:1), cell envelope (EC 3.1.1.5), encoded by Hanpo2_15456. PMID 22345606. Included by getModelFromHomology
- H2O + phosphatidylcholine (1-18:0, 2-18:1) → H+ + 1-acylglycerophosphocholine (18:0) + oleate in the cell envelope. PC phospholipase B (1-18:0, 2-18:1), cell envelope (EC 3.1.1.5), encoded by Hanpo2_15456. PMID 22345606. Included by getModelFromHomology
- H2O + phosphatidylcholine (1-18:1, 2-18:1) → H+ + 1-acylglycerophosphocholine (18:1) + oleate in the cell envelope. PC phospholipase B (1-18:1, 2-18:1), cell envelope (EC 3.1.1.5), encoded by Hanpo2_15456. PMID 22345606. Included by getModelFromHomology
- H2O + phosphatidylethanolamine (1-16:0, 2-16:1) → H+ + palmitoleate + 1-acylglycerophosphoethanolamine (16:0) in the cell envelope. PE phospholipase B (1-16:0, 2-16:1), cell envelope (EC 3.1.1.5), encoded by Hanpo2_15456. PMID 22345606. Included by getModelFromHomology
- H2O + 1-acylglycerophosphoethanolamine (16:0) → H+ + palmitate + sn-glycero-3-phosphoethanolamine in the cell envelope. LPE phospholipase B (16:0), cell envelope (EC 3.1.1.5), encoded by Hanpo2_15456. PMID 22345606. Included by getModelFromHomology
- H2O + phosphatidylethanolamine (1-16:1, 2-16:1) → H+ + palmitoleate + 1-acylglycerophosphoethanolamine (16:1) in the cell envelope. PE phospholipase B (1-16:1, 2-16:1), cell envelope (EC 3.1.1.5), encoded by Hanpo2_15456. PMID 22345606. Included by getModelFromHomology
- H2O + 1-acylglycerophosphoethanolamine (16:1) → H+ + palmitoleate + sn-glycero-3-phosphoethanolamine in the cell envelope. LPE phospholipase B (16:1), cell envelope (EC 3.1.1.5), encoded by Hanpo2_15456. PMID 22345606. Included by getModelFromHomology
- H2O + phosphatidylethanolamine (1-18:0, 2-16:1) → H+ + palmitoleate + 1-acylglycerophosphoethanolamine (18:0) in the cell envelope. PE phospholipase B (1-18:0, 2-16:1), cell envelope (EC 3.1.1.5), encoded by Hanpo2_15456. PMID 22345606. Included by getModelFromHomology
- H2O + 1-acylglycerophosphoethanolamine (18:0) → H+ + stearate + sn-glycero-3-phosphoethanolamine in the cell envelope. LPE phospholipase B (18:0), cell envelope (EC 3.1.1.5), encoded by Hanpo2_15456. PMID 22345606. Included by getModelFromHomology
- H2O + phosphatidylethanolamine (1-18:1, 2-16:1) → H+ + palmitoleate + 1-acylglycerophosphoethanolamine (18:1) in the cell envelope. PE phospholipase B (1-18:1, 2-16:1), cell envelope (EC 3.1.1.5), encoded by Hanpo2_15456. PMID 22345606. Included by getModelFromHomology
- H2O + 1-acylglycerophosphoethanolamine (18:1) → H+ + oleate + sn-glycero-3-phosphoethanolamine in the cell envelope. LPE phospholipase B (18:1), cell envelope (EC 3.1.1.5), encoded by Hanpo2_15456. PMID 22345606. Included by getModelFromHomology
- H2O + phosphatidylethanolamine (1-16:0, 2-18:1) → H+ + oleate + 1-acylglycerophosphoethanolamine (16:0) in the cell envelope. PE phospholipase B (1-16:0, 2-18:1), cell envelope (EC 3.1.1.5), encoded by Hanpo2_15456. PMID 22345606. Included by getModelFromHomology
- H2O + phosphatidylethanolamine (1-16:1, 2-18:1) → H+ + oleate + 1-acylglycerophosphoethanolamine (16:1) in the cell envelope. PE phospholipase B (1-16:1, 2-18:1), cell envelope (EC 3.1.1.5), encoded by Hanpo2_15456. PMID 22345606. Included by getModelFromHomology
- H2O + phosphatidylethanolamine (1-18:0, 2-18:1) → H+ + oleate + 1-acylglycerophosphoethanolamine (18:0) in the cell envelope. PE phospholipase B (1-18:0, 2-18:1), cell envelope (EC 3.1.1.5), encoded by Hanpo2_15456. PMID 22345606. Included by getModelFromHomology
- H2O + phosphatidylethanolamine (1-18:1, 2-18:1) → H+ + oleate + 1-acylglycerophosphoethanolamine (18:1) in the cell envelope. PE phospholipase B (1-18:1, 2-18:1), cell envelope (EC 3.1.1.5), encoded by Hanpo2_15456. PMID 22345606. Included by getModelFromHomology
- H2O + phosphatidyl-L-serine (1-16:0, 2-16:1) → H+ + palmitoleate + 1-acylglycerophosphoserine (16:0) in the cell envelope. PS phospholipase B (1-16:0, 2-16:1), cell envelope (EC 3.1.1.5), encoded by Hanpo2_15456. PMID 22345606. Included by getModelFromHomology
- H2O + 1-acylglycerophosphoserine (16:0) → H+ + palmitate + sn-glycero-3-phosphoserine in the cell envelope. LPS phospholipase B (16:0), cell envelope (EC 3.1.1.5), encoded by Hanpo2_15456. PMID 22345606. Included by getModelFromHomology
- H2O + phosphatidyl-L-serine (1-16:1, 2-16:1) → H+ + palmitoleate + 1-acylglycerophosphoserine (16:1) in the cell envelope. PS phospholipase B (1-16:1, 2-16:1), cell envelope (EC 3.1.1.5), encoded by Hanpo2_15456. PMID 22345606. Included by getModelFromHomology
- H2O + 1-acylglycerophosphoserine (16:1) → H+ + palmitoleate + sn-glycero-3-phosphoserine in the cell envelope. LPS phospholipase B (16:1), cell envelope (EC 3.1.1.5), encoded by Hanpo2_15456. PMID 22345606. Included by getModelFromHomology
- H2O + phosphatidyl-L-serine (1-18:0, 2-16:1) → H+ + palmitoleate + 1-acylglycerophosphoserine (18:0) in the cell envelope. PS phospholipase B (1-18:0, 2-16:1), cell envelope (EC 3.1.1.5), encoded by Hanpo2_15456. PMID 22345606. Included by getModelFromHomology
- H2O + 1-acylglycerophosphoserine (18:0) → H+ + stearate + sn-glycero-3-phosphoserine in the cell envelope. LPS phospholipase B (18:0), cell envelope (EC 3.1.1.5), encoded by Hanpo2_15456. PMID 22345606. Included by getModelFromHomology
- H2O + phosphatidyl-L-serine (1-18:1, 2-16:1) → H+ + palmitoleate + 1-acylglycerophosphoserine (18:1) in the cell envelope. PS phospholipase B (1-18:1, 2-16:1), cell envelope (EC 3.1.1.5), encoded by Hanpo2_15456. PMID 22345606. Included by getModelFromHomology
- H2O + 1-acylglycerophosphoserine (18:1) → H+ + oleate + sn-glycero-3-phosphoserine in the cell envelope. LPS phospholipase B (18:1), cell envelope (EC 3.1.1.5), encoded by Hanpo2_15456. PMID 22345606. Included by getModelFromHomology
- H2O + phosphatidyl-L-serine (1-16:0, 2-18:1) → H+ + oleate + 1-acylglycerophosphoserine (16:0) in the cell envelope. PS phospholipase B (1-16:0, 2-18:1), cell envelope (EC 3.1.1.5), encoded by Hanpo2_15456. PMID 22345606. Included by getModelFromHomology
- H2O + phosphatidyl-L-serine (1-16:1, 2-18:1) → H+ + oleate + 1-acylglycerophosphoserine (16:1) in the cell envelope. PS phospholipase B (1-16:1, 2-18:1), cell envelope (EC 3.1.1.5), encoded by Hanpo2_15456. PMID 22345606. Included by getModelFromHomology
- H2O + phosphatidyl-L-serine (1-18:0, 2-18:1) → H+ + oleate + 1-acylglycerophosphoserine (18:0) in the cell envelope. PS phospholipase B (1-18:0, 2-18:1), cell envelope (EC 3.1.1.5), encoded by Hanpo2_15456. PMID 22345606. Included by getModelFromHomology
- H2O + phosphatidyl-L-serine (1-18:1, 2-18:1) → H+ + oleate + 1-acylglycerophosphoserine (18:1) in the cell envelope. PS phospholipase B (1-18:1, 2-18:1), cell envelope (EC 3.1.1.5), encoded by Hanpo2_15456. PMID 22345606. Included by getModelFromHomology
- 1-phosphatidyl-1D-myo-inositol (1-16:0, 2-16:1) + H2O → H+ + palmitoleate + 1-acylglycerophosphoinositol (16:0) in the cell envelope. PI phospholipase B (1-16:0, 2-16:1), cell envelope (EC 3.1.1.5), encoded by Hanpo2_15456. PMID 22345606. Included by getModelFromHomology
- H2O + 1-acylglycerophosphoinositol (16:0) → H+ + palmitate + 1-(sn-glycero-3-phospho)-1D-myo-inositol in the cell envelope. LPI phospholipase B (16:0), cell envelope (EC 3.1.1.5), encoded by Hanpo2_15456. PMID 22345606. Included by getModelFromHomology
- 1-phosphatidyl-1D-myo-inositol (1-16:1, 2-16:1) + H2O → H+ + palmitoleate + 1-acylglycerophosphoinositol (16:1) in the cell envelope. PI phospholipase B (1-16:1, 2-16:1), cell envelope (EC 3.1.1.5), encoded by Hanpo2_15456. PMID 22345606. Included by getModelFromHomology
- H2O + 1-acylglycerophosphoinositol (16:1) → H+ + palmitoleate + 1-(sn-glycero-3-phospho)-1D-myo-inositol in the cell envelope. LPI phospholipase B (16:1), cell envelope (EC 3.1.1.5), encoded by Hanpo2_15456. PMID 22345606. Included by getModelFromHomology
- 1-phosphatidyl-1D-myo-inositol (1-18:0, 2-16:1) + H2O → H+ + palmitoleate + 1-acylglycerophosphoinositol (18:0) in the cell envelope. PI phospholipase B (1-18:0, 2-16:1), cell envelope (EC 3.1.1.5), encoded by Hanpo2_15456. PMID 22345606. Included by getModelFromHomology
- H2O + 1-acylglycerophosphoinositol (18:0) → H+ + stearate + 1-(sn-glycero-3-phospho)-1D-myo-inositol in the cell envelope. LPI phospholipase B (18:0), cell envelope (EC 3.1.1.5), encoded by Hanpo2_15456. PMID 22345606. Included by getModelFromHomology
- 1-phosphatidyl-1D-myo-inositol (1-18:1, 2-16:1) + H2O → H+ + palmitoleate + 1-acylglycerophosphoinositol (18:1) in the cell envelope. PI phospholipase B (1-18:1, 2-16:1), cell envelope (EC 3.1.1.5), encoded by Hanpo2_15456. PMID 22345606. Included by getModelFromHomology
- H2O + 1-acylglycerophosphoinositol (18:1) → H+ + oleate + 1-(sn-glycero-3-phospho)-1D-myo-inositol in the cell envelope. LPI phospholipase B (18:1), cell envelope (EC 3.1.1.5), encoded by Hanpo2_15456. PMID 22345606. Included by getModelFromHomology
- 1-phosphatidyl-1D-myo-inositol (1-16:0, 2-18:1) + H2O → H+ + oleate + 1-acylglycerophosphoinositol (16:0) in the cell envelope. PI phospholipase B (1-16:0, 2-18:1), cell envelope (EC 3.1.1.5), encoded by Hanpo2_15456. PMID 22345606. Included by getModelFromHomology
- 1-phosphatidyl-1D-myo-inositol (1-16:1, 2-18:1) + H2O → H+ + oleate + 1-acylglycerophosphoinositol (16:1) in the cell envelope. PI phospholipase B (1-16:1, 2-18:1), cell envelope (EC 3.1.1.5), encoded by Hanpo2_15456. PMID 22345606. Included by getModelFromHomology
- 1-phosphatidyl-1D-myo-inositol (1-18:0, 2-18:1) + H2O → H+ + oleate + 1-acylglycerophosphoinositol (18:0) in the cell envelope. PI phospholipase B (1-18:0, 2-18:1), cell envelope (EC 3.1.1.5), encoded by Hanpo2_15456. PMID 22345606. Included by getModelFromHomology
- 1-phosphatidyl-1D-myo-inositol (1-18:1, 2-18:1) + H2O → H+ + oleate + 1-acylglycerophosphoinositol (18:1) in the cell envelope. PI phospholipase B (1-18:1, 2-18:1), cell envelope (EC 3.1.1.5), encoded by Hanpo2_15456. PMID 22345606. Included by getModelFromHomology
- phosphatidylcholine (1-16:0, 2-16:1) + H2O → choline + H+ + phosphatidate (1-16:0, 2-16:1) in the cell envelope. PC phospholipase D (1-16:0, 2-16:1), cell envelope (EC 3.1.4.4), encoded by Hanpo2_97364. PMID 22345606. Included by getModelFromHomology
- H2O + phosphatidylcholine (1-16:1, 2-16:1) → choline + H+ + phosphatidate (1-16:1, 2-16:1) in the cell envelope. PC phospholipase D (1-16:1, 2-16:1), cell envelope (EC 3.1.4.4), encoded by Hanpo2_97364. PMID 22345606. Included by getModelFromHomology
- H2O + phosphatidylcholine (1-18:0, 2-16:1) → choline + H+ + phosphatidate (1-18:0, 2-16:1) in the cell envelope. PC phospholipase D (1-18:0, 2-16:1), cell envelope (EC 3.1.4.4), encoded by Hanpo2_97364. PMID 22345606. Included by getModelFromHomology
- H2O + phosphatidylcholine (1-18:1, 2-16:1) → choline + H+ + phosphatidate (1-18:1, 2-16:1) in the cell envelope. PC phospholipase D (1-18:1, 2-16:1), cell envelope (EC 3.1.4.4), encoded by Hanpo2_97364. PMID 22345606. Included by getModelFromHomology
- H2O + phosphatidylcholine (1-16:0, 2-18:1) → choline + H+ + phosphatidate (1-16:0, 2-18:1) in the cell envelope. PC phospholipase D (1-16:0, 2-18:1), cell envelope (EC 3.1.4.4), encoded by Hanpo2_97364. PMID 22345606. Included by getModelFromHomology
- H2O + phosphatidylcholine (1-16:1, 2-18:1) → choline + H+ + phosphatidate (1-16:1, 2-18:1) in the cell envelope. PC phospholipase D (1-16:1, 2-18:1), cell envelope (EC 3.1.4.4), encoded by Hanpo2_97364. PMID 22345606. Included by getModelFromHomology
- H2O + phosphatidylcholine (1-18:0, 2-18:1) → choline + H+ + phosphatidate (1-18:0, 2-18:1) in the cell envelope. PC phospholipase D (1-18:0, 2-18:1), cell envelope (EC 3.1.4.4), encoded by Hanpo2_97364. PMID 22345606. Included by getModelFromHomology
- H2O + phosphatidylcholine (1-18:1, 2-18:1) → choline + H+ + phosphatidate (1-18:1, 2-18:1) in the cell envelope. PC phospholipase D (1-18:1, 2-18:1), cell envelope (EC 3.1.4.4), encoded by Hanpo2_97364. PMID 22345606. Included by getModelFromHomology
- H2O + 1,2-diacylglycerol 3-diphosphate (1-16:0, 2-16:1) → phosphatidate (1-16:0, 2-16:1) + phosphate + H+ in the vacuolar membrane. DGPP phosphatase (1-16:0, 2-16:1), vacuolar membrane (EC 3.1.3.4, 3.1.3.81), encoded by Hanpo2_103253 or Hanpo2_7041. PMID 22345606. Included by getModelFromHomology
- phosphatidate (1-16:0, 2-16:1) + H2O → phosphate + diglyceride (1-16:0, 2-16:1) in the vacuolar membrane. PA phosphatase (1-16:0, 2-16:1), vacuolar membrane (EC 3.1.3.4, 3.1.3.81), encoded by Hanpo2_103253 or Hanpo2_7041. PMID 22345606. Included by getModelFromHomology
- H2O + 1,2-diacylglycerol 3-diphosphate (1-16:1, 2-16:1) → phosphate + phosphatidate (1-16:1, 2-16:1) + H+ in the vacuolar membrane. DGPP phosphatase (1-16:1, 2-16:1), vacuolar membrane (EC 3.1.3.4, 3.1.3.81), encoded by Hanpo2_103253 or Hanpo2_7041. PMID 22345606. Included by getModelFromHomology
- H2O + phosphatidate (1-16:1, 2-16:1) → phosphate + diglyceride (1-16:1, 2-16:1) in the vacuolar membrane. PA phosphatase (1-16:1, 2-16:1), vacuolar membrane (EC 3.1.3.4, 3.1.3.81), encoded by Hanpo2_103253 or Hanpo2_7041. PMID 22345606. Included by getModelFromHomology
- H2O + 1,2-diacylglycerol 3-diphosphate (1-18:0, 2-16:1) → phosphate + phosphatidate (1-18:0, 2-16:1) + H+ in the vacuolar membrane. DGPP phosphatase (1-18:0, 2-16:1), vacuolar membrane (EC 3.1.3.4, 3.1.3.81), encoded by Hanpo2_103253 or Hanpo2_7041. PMID 22345606. Included by getModelFromHomology
- H2O + phosphatidate (1-18:0, 2-16:1) → phosphate + diglyceride (1-18:0, 2-16:1) in the vacuolar membrane. PA phosphatase (1-18:0, 2-16:1), vacuolar membrane (EC 3.1.3.4, 3.1.3.81), encoded by Hanpo2_103253 or Hanpo2_7041. PMID 22345606. Included by getModelFromHomology
- H2O + 1,2-diacylglycerol 3-diphosphate (1-18:1, 2-16:1) → phosphate + phosphatidate (1-18:1, 2-16:1) + H+ in the vacuolar membrane. DGPP phosphatase (1-18:1, 2-16:1), vacuolar membrane (EC 3.1.3.4, 3.1.3.81), encoded by Hanpo2_103253 or Hanpo2_7041. PMID 22345606. Included by getModelFromHomology
- H2O + phosphatidate (1-18:1, 2-16:1) → phosphate + diglyceride (1-18:1, 2-16:1) in the vacuolar membrane. PA phosphatase (1-18:1, 2-16:1), vacuolar membrane (EC 3.1.3.4, 3.1.3.81), encoded by Hanpo2_103253 or Hanpo2_7041. PMID 22345606. Included by getModelFromHomology
- H2O + 1,2-diacylglycerol 3-diphosphate (1-16:0, 2-18:1) → phosphate + phosphatidate (1-16:0, 2-18:1) + H+ in the vacuolar membrane. DGPP phosphatase (1-16:0, 2-18:1), vacuolar membrane (EC 3.1.3.4, 3.1.3.81), encoded by Hanpo2_103253 or Hanpo2_7041. PMID 22345606. Included by getModelFromHomology
- H2O + phosphatidate (1-16:0, 2-18:1) → phosphate + diglyceride (1-16:0, 2-18:1) in the vacuolar membrane. PA phosphatase (1-16:0, 2-18:1), vacuolar membrane (EC 3.1.3.4, 3.1.3.81), encoded by Hanpo2_103253 or Hanpo2_7041. PMID 22345606. Included by getModelFromHomology
- H2O + 1,2-diacylglycerol 3-diphosphate (1-16:1, 2-18:1) → phosphate + phosphatidate (1-16:1, 2-18:1) + H+ in the vacuolar membrane. DGPP phosphatase (1-16:1, 2-18:1), vacuolar membrane (EC 3.1.3.4, 3.1.3.81), encoded by Hanpo2_103253 or Hanpo2_7041. PMID 22345606. Included by getModelFromHomology
- H2O + phosphatidate (1-16:1, 2-18:1) → phosphate + diglyceride (1-16:1, 2-18:1) in the vacuolar membrane. PA phosphatase (1-16:1, 2-18:1), vacuolar membrane (EC 3.1.3.4, 3.1.3.81), encoded by Hanpo2_103253 or Hanpo2_7041. PMID 22345606. Included by getModelFromHomology
- H2O + 1,2-diacylglycerol 3-diphosphate (1-18:0, 2-18:1) → phosphate + phosphatidate (1-18:0, 2-18:1) + H+ in the vacuolar membrane. DGPP phosphatase (1-18:0, 2-18:1), vacuolar membrane (EC 3.1.3.4, 3.1.3.81), encoded by Hanpo2_103253 or Hanpo2_7041. PMID 22345606. Included by getModelFromHomology
- H2O + phosphatidate (1-18:0, 2-18:1) → phosphate + diglyceride (1-18:0, 2-18:1) in the vacuolar membrane. PA phosphatase (1-18:0, 2-18:1), vacuolar membrane (EC 3.1.3.4, 3.1.3.81), encoded by Hanpo2_103253 or Hanpo2_7041. PMID 22345606. Included by getModelFromHomology
- H2O + 1,2-diacylglycerol 3-diphosphate (1-18:1, 2-18:1) → phosphate + phosphatidate (1-18:1, 2-18:1) + H+ in the vacuolar membrane. DGPP phosphatase (1-18:1, 2-18:1), vacuolar membrane (EC 3.1.3.4, 3.1.3.81), encoded by Hanpo2_103253 or Hanpo2_7041. PMID 22345606. Included by getModelFromHomology
- H2O + phosphatidate (1-18:1, 2-18:1) → phosphate + diglyceride (1-18:1, 2-18:1) in the vacuolar membrane. PA phosphatase (1-18:1, 2-18:1), vacuolar membrane (EC 3.1.3.4, 3.1.3.81), encoded by Hanpo2_103253 or Hanpo2_7041. PMID 22345606. Included by getModelFromHomology
- H2O + 1-acyl-sn-glycerol 3-phosphate (16:0) → phosphate + 1-monoglyceride (16:0) in the vacuolar membrane. lysoPA phosphatase (16:0), vacuolar membrane (EC 3.1.3.4, 3.1.3.81), encoded by Hanpo2_103253 or Hanpo2_7041. PMID 22345606. Included by getModelFromHomology
- H2O + 1-acyl-sn-glycerol 3-phosphate (16:1) → phosphate + 1-monoglyceride (16:1) in the vacuolar membrane. lysoPA phosphatase (16:1), vacuolar membrane (EC 3.1.3.4, 3.1.3.81), encoded by Hanpo2_103253 or Hanpo2_7041. PMID 22345606. Included by getModelFromHomology
- H2O + 1-acyl-sn-glycerol 3-phosphate (18:0) → phosphate + 1-monoglyceride (18:0) in the vacuolar membrane. lysoPA phosphatase (18:0), vacuolar membrane (EC 3.1.3.4, 3.1.3.81), encoded by Hanpo2_103253 or Hanpo2_7041. PMID 22345606. Included by getModelFromHomology
- H2O + 1-acyl-sn-glycerol 3-phosphate (18:1) → phosphate + 1-monoglyceride (18:1) in the vacuolar membrane. lysoPA phosphatase (18:1), vacuolar membrane (EC 3.1.3.4, 3.1.3.81), encoded by Hanpo2_103253 or Hanpo2_7041. PMID 22345606. Included by getModelFromHomology
- H2O + phosphatidylcholine (1-16:0, 2-16:1) → H+ + palmitoleate + 1-acylglycerophosphocholine (16:0) in the lipid particle. PC phospholipase A2 (1-16:0, 2-16:1), lipid particle (EC 3.1.1.3), encoded by Hanpo2_16477. PMID 22345606. Included by getModelFromHomology
- H2O + phosphatidylcholine (1-16:1, 2-16:1) → H+ + palmitoleate + 1-acylglycerophosphocholine (16:1) in the lipid particle. PC phospholipase A2 (1-16:1, 2-16:1), lipid particle (EC 3.1.1.3), encoded by Hanpo2_16477. PMID 22345606. Included by getModelFromHomology
- H2O + phosphatidylcholine (1-18:0, 2-16:1) → H+ + palmitoleate + 1-acylglycerophosphocholine (18:0) in the lipid particle. PC phospholipase A2 (1-18:0, 2-16:1), lipid particle (EC 3.1.1.3), encoded by Hanpo2_16477. PMID 22345606. Included by getModelFromHomology
- H2O + phosphatidylcholine (1-18:1, 2-16:1) → H+ + palmitoleate + 1-acylglycerophosphocholine (18:1) in the lipid particle. PC phospholipase A2 (1-18:1, 2-16:1), lipid particle (EC 3.1.1.3), encoded by Hanpo2_16477. PMID 22345606. Included by getModelFromHomology
- H2O + phosphatidylcholine (1-16:0, 2-18:1) → H+ + oleate + 1-acylglycerophosphocholine (16:0) in the lipid particle. PC phospholipase A2 (1-16:0, 2-18:1), lipid particle (EC 3.1.1.3), encoded by Hanpo2_16477. PMID 22345606. Included by getModelFromHomology
- H2O + phosphatidylcholine (1-16:1, 2-18:1) → H+ + oleate + 1-acylglycerophosphocholine (16:1) in the lipid particle. PC phospholipase A2 (1-16:1, 2-18:1), lipid particle (EC 3.1.1.3), encoded by Hanpo2_16477. PMID 22345606. Included by getModelFromHomology
- H2O + phosphatidylcholine (1-18:0, 2-18:1) → H+ + oleate + 1-acylglycerophosphocholine (18:0) in the lipid particle. PC phospholipase A2 (1-18:0, 2-18:1), lipid particle (EC 3.1.1.3), encoded by Hanpo2_16477. PMID 22345606. Included by getModelFromHomology
- H2O + phosphatidylcholine (1-18:1, 2-18:1) → H+ + oleate + 1-acylglycerophosphocholine (18:1) in the lipid particle. PC phospholipase A2 (1-18:1, 2-18:1), lipid particle (EC 3.1.1.3), encoded by Hanpo2_16477. PMID 22345606. Included by getModelFromHomology
- H2O + phosphatidylethanolamine (1-16:0, 2-16:1) → H+ + palmitoleate + 1-acylglycerophosphoethanolamine (16:0) in the lipid particle. PE phospholipase A2 (1-16:0, 2-16:1), lipid particle (EC 3.1.1.3), encoded by Hanpo2_16477 or Hanpo2_16847. PMID 22345606. Included by getModelFromHomology
- H2O + phosphatidylethanolamine (1-16:1, 2-16:1) → H+ + palmitoleate + 1-acylglycerophosphoethanolamine (16:1) in the lipid particle. PE phospholipase A2 (1-16:1, 2-16:1), lipid particle (EC 3.1.1.3), encoded by Hanpo2_16477 or Hanpo2_16847. PMID 22345606. Included by getModelFromHomology
- H2O + phosphatidylethanolamine (1-18:0, 2-16:1) → H+ + palmitoleate + 1-acylglycerophosphoethanolamine (18:0) in the lipid particle. PE phospholipase A2 (1-18:0, 2-16:1), lipid particle (EC 3.1.1.3), encoded by Hanpo2_16477 or Hanpo2_16847. PMID 22345606. Included by getModelFromHomology
- H2O + phosphatidylethanolamine (1-18:1, 2-16:1) → H+ + palmitoleate + 1-acylglycerophosphoethanolamine (18:1) in the lipid particle. PE phospholipase A2 (1-18:1, 2-16:1), lipid particle (EC 3.1.1.3), encoded by Hanpo2_16477 or Hanpo2_16847. PMID 22345606. Included by getModelFromHomology
- H2O + phosphatidylethanolamine (1-16:0, 2-18:1) → H+ + oleate + 1-acylglycerophosphoethanolamine (16:0) in the lipid particle. PE phospholipase A2 (1-16:0, 2-18:1), lipid particle (EC 3.1.1.3), encoded by Hanpo2_16477 or Hanpo2_17449 or Hanpo2_98096. PMID 22345606. Included by getModelFromHomology
- H2O + phosphatidylethanolamine (1-16:1, 2-18:1) → H+ + oleate + 1-acylglycerophosphoethanolamine (16:1) in the lipid particle. PE phospholipase A2 (1-16:1, 2-18:1), lipid particle (EC 3.1.1.3), encoded by Hanpo2_16477 or Hanpo2_16847. PMID 22345606. Included by getModelFromHomology
- H2O + phosphatidylethanolamine (1-18:0, 2-18:1) → H+ + oleate + 1-acylglycerophosphoethanolamine (18:0) in the lipid particle. PE phospholipase A2 (1-18:0, 2-18:1), lipid particle (EC 3.1.1.3), encoded by Hanpo2_16477 or Hanpo2_17449 or Hanpo2_98096. PMID 22345606. Included by getModelFromHomology
- H2O + phosphatidylethanolamine (1-18:1, 2-18:1) → H+ + oleate + 1-acylglycerophosphoethanolamine (18:1) in the lipid particle. PE phospholipase A2 (1-18:1, 2-18:1), lipid particle (EC 3.1.1.3), encoded by Hanpo2_16477 or Hanpo2_17449 or Hanpo2_98096. PMID 22345606. Included by getModelFromHomology
- ATP + ethanolamine → ADP + H+ + O-phosphoethanolamine in the cytoplasm. ethanolamine kinase (EC 2.7.1.32, 2.7.1.82), encoded by Hanpo2_16205. PMID 9506987. KEGG R01468. Included by getModelFromHomology
- CTP + H+ + O-phosphoethanolamine → CDP-ethanolamine + diphosphate in the cytoplasm. phosphoethanolamine cytidyltransferase (EC 2.7.7.14), encoded by Hanpo2_16355. KEGG R02038. Included by getModelFromHomology
- triglyceride (1-16:0, 2-16:1, 3-16:0) + H2O → H+ + palmitate + diglyceride (1-16:0, 2-16:1) in the lipid particle. TAG lipase (1-16:0, 2-16:1, 3-16:0), lipid particle (EC 3.1.1.-, 3.1.1.3), encoded by Hanpo2_16477 or Hanpo2_16495 or Hanpo2_99867. PMID 22345606. Included by getModelFromHomology
- triglyceride (1-16:0, 2-16:1, 3-16:1) + H2O → H+ + palmitoleate + diglyceride (1-16:0, 2-16:1) in the lipid particle. TAG lipase (1-16:0, 2-16:1, 3-16:1), lipid particle (EC 3.1.1.-, 3.1.1.3), encoded by Hanpo2_16477 or Hanpo2_99867. PMID 22345606. Included by getModelFromHomology
- triglyceride (1-16:0, 2-16:1, 3-18:0) + H2O → H+ + stearate + diglyceride (1-16:0, 2-16:1) in the lipid particle. TAG lipase (1-16:0, 2-16:1, 3-18:0), lipid particle (EC 3.1.1.-, 3.1.1.3), encoded by Hanpo2_16477 or Hanpo2_99867. PMID 22345606. Included by getModelFromHomology
- triglyceride (1-16:0, 2-16:1, 3-18:1) + H2O → H+ + oleate + diglyceride (1-16:0, 2-16:1) in the lipid particle. TAG lipase (1-16:0, 2-16:1, 3-18:1), lipid particle (EC 3.1.1.-, 3.1.1.3), encoded by Hanpo2_16477 or Hanpo2_99867. PMID 22345606. Included by getModelFromHomology
- triglyceride (1-16:1, 2-16:1, 3-16:0) + H2O → H+ + palmitate + diglyceride (1-16:1, 2-16:1) in the lipid particle. TAG lipase (1-16:1, 2-16:1, 3-16:0), lipid particle (EC 3.1.1.-, 3.1.1.3), encoded by Hanpo2_16477 or Hanpo2_99867. PMID 22345606. Included by getModelFromHomology
- triglyceride (1-16:1, 2-16:1, 3-16:1) + H2O → H+ + palmitoleate + diglyceride (1-16:1, 2-16:1) in the lipid particle. TAG lipase (1-16:1, 2-16:1, 3-16:1), lipid particle (EC 3.1.1.-, 3.1.1.3), encoded by Hanpo2_16477 or Hanpo2_99867. PMID 22345606. Included by getModelFromHomology
- triglyceride (1-16:1, 2-16:1, 3-18:0) + H2O → H+ + stearate + diglyceride (1-16:1, 2-16:1) in the lipid particle. TAG lipase (1-16:1, 2-16:1, 3-18:0), lipid particle (EC 3.1.1.-, 3.1.1.3), encoded by Hanpo2_16477 or Hanpo2_99867. PMID 22345606. Included by getModelFromHomology
- triglyceride (1-16:1, 2-16:1, 3-18:1) + H2O → H+ + oleate + diglyceride (1-16:1, 2-16:1) in the lipid particle. TAG lipase (1-16:1, 2-16:1, 3-18:1), lipid particle (EC 3.1.1.-, 3.1.1.3), encoded by Hanpo2_16477 or Hanpo2_99867. PMID 22345606. Included by getModelFromHomology
- triglyceride (1-18:0, 2-16:1, 3-16:0) + H2O → H+ + palmitate + diglyceride (1-18:0, 2-16:1) in the lipid particle. TAG lipase (1-18:0, 2-16:1, 3-16:0), lipid particle (EC 3.1.1.-, 3.1.1.3), encoded by Hanpo2_16477 or Hanpo2_99867. PMID 22345606. Included by getModelFromHomology
- triglyceride (1-18:0, 2-16:1, 3-16:1) + H2O → H+ + palmitoleate + diglyceride (1-18:0, 2-16:1) in the lipid particle. TAG lipase (1-18:0, 2-16:1, 3-16:1), lipid particle (EC 3.1.1.-, 3.1.1.3), encoded by Hanpo2_16477 or Hanpo2_99867. PMID 22345606. Included by getModelFromHomology
- triglyceride (1-18:0, 2-16:1, 3-18:0) + H2O → H+ + stearate + diglyceride (1-18:0, 2-16:1) in the lipid particle. TAG lipase (1-18:0, 2-16:1, 3-18:0), lipid particle (EC 3.1.1.-, 3.1.1.3), encoded by Hanpo2_16477 or Hanpo2_99867. PMID 22345606. Included by getModelFromHomology
- triglyceride (1-18:0, 2-16:1, 3-18:1) + H2O → H+ + oleate + diglyceride (1-18:0, 2-16:1) in the lipid particle. TAG lipase (1-18:0, 2-16:1, 3-18:1), lipid particle (EC 3.1.1.-, 3.1.1.3), encoded by Hanpo2_16477 or Hanpo2_99867. PMID 22345606. Included by getModelFromHomology
- triglyceride (1-18:1, 2-16:1, 3-16:0) + H2O → H+ + palmitate + diglyceride (1-18:1, 2-16:1) in the lipid particle. TAG lipase (1-18:1, 2-16:1, 3-16:0), lipid particle (EC 3.1.1.-, 3.1.1.3), encoded by Hanpo2_16477 or Hanpo2_99867. PMID 22345606. Included by getModelFromHomology
- triglyceride (1-18:1, 2-16:1, 3-16:1) + H2O → H+ + palmitoleate + diglyceride (1-18:1, 2-16:1) in the lipid particle. TAG lipase (1-18:1, 2-16:1, 3-16:1), lipid particle (EC 3.1.1.-, 3.1.1.3), encoded by Hanpo2_16477 or Hanpo2_99867. PMID 22345606. Included by getModelFromHomology
- triglyceride (1-18:1, 2-16:1, 3-18:0) + H2O → H+ + stearate + diglyceride (1-18:1, 2-16:1) in the lipid particle. TAG lipase (1-18:1, 2-16:1, 3-18:0), lipid particle (EC 3.1.1.-, 3.1.1.3), encoded by Hanpo2_16477 or Hanpo2_99867. PMID 22345606. Included by getModelFromHomology
- triglyceride (1-18:1, 2-16:1, 3-18:1) + H2O → H+ + oleate + diglyceride (1-18:1, 2-16:1) in the lipid particle. TAG lipase (1-18:1, 2-16:1, 3-18:1), lipid particle (EC 3.1.1.-, 3.1.1.3), encoded by Hanpo2_16477 or Hanpo2_99867. PMID 22345606. Included by getModelFromHomology
- triglyceride (1-16:0, 2-18:1, 3-16:0) + H2O → H+ + palmitate + diglyceride (1-16:0, 2-18:1) in the lipid particle. TAG lipase (1-16:0, 2-18:1, 3-16:0), lipid particle (EC 3.1.1.-, 3.1.1.3), encoded by Hanpo2_16477 or Hanpo2_16495 or Hanpo2_99867. PMID 22345606. Included by getModelFromHomology
- triglyceride (1-16:0, 2-18:1, 3-16:1) + H2O → H+ + palmitoleate + diglyceride (1-16:0, 2-18:1) in the lipid particle. TAG lipase (1-16:0, 2-18:1, 3-16:1), lipid particle (EC 3.1.1.-, 3.1.1.3), encoded by Hanpo2_16477 or Hanpo2_99867. PMID 22345606. Included by getModelFromHomology
- triglyceride (1-16:0, 2-18:1, 3-18:0) + H2O → H+ + stearate + diglyceride (1-16:0, 2-18:1) in the lipid particle. TAG lipase (1-16:0, 2-18:1, 3-18:0), lipid particle (EC 3.1.1.-, 3.1.1.3), encoded by Hanpo2_16477 or Hanpo2_99867. PMID 22345606. Included by getModelFromHomology
- triglyceride (1-16:0, 2-18:1, 3-18:1) + H2O → H+ + oleate + diglyceride (1-16:0, 2-18:1) in the lipid particle. TAG lipase (1-16:0, 2-18:1, 3-18:1), lipid particle (EC 3.1.1.-, 3.1.1.3), encoded by Hanpo2_16477 or Hanpo2_99867. PMID 22345606. Included by getModelFromHomology
- triglyceride (1-16:1, 2-18:1, 3-16:0) + H2O → H+ + palmitate + diglyceride (1-16:1, 2-18:1) in the lipid particle. TAG lipase (1-16:1, 2-18:1, 3-16:0), lipid particle (EC 3.1.1.-, 3.1.1.3), encoded by Hanpo2_16477 or Hanpo2_99867. PMID 22345606. Included by getModelFromHomology
- triglyceride (1-16:1, 2-18:1, 3-16:1) + H2O → H+ + palmitoleate + diglyceride (1-16:1, 2-18:1) in the lipid particle. TAG lipase (1-16:1, 2-18:1, 3-16:1), lipid particle (EC 3.1.1.-, 3.1.1.3), encoded by Hanpo2_16477 or Hanpo2_99867. PMID 22345606. Included by getModelFromHomology
- triglyceride (1-16:1, 2-18:1, 3-18:0) + H2O → H+ + stearate + diglyceride (1-16:1, 2-18:1) in the lipid particle. TAG lipase (1-16:1, 2-18:1, 3-18:0), lipid particle (EC 3.1.1.-, 3.1.1.3), encoded by Hanpo2_16477 or Hanpo2_99867. PMID 22345606. Included by getModelFromHomology
- triglyceride (1-16:1, 2-18:1, 3-18:1) + H2O → H+ + oleate + diglyceride (1-16:1, 2-18:1) in the lipid particle. TAG lipase (1-16:1, 2-18:1, 3-18:1), lipid particle (EC 3.1.1.-, 3.1.1.3), encoded by Hanpo2_16477 or Hanpo2_99867. PMID 22345606. Included by getModelFromHomology
- triglyceride (1-18:0, 2-18:1, 3-16:0) + H2O → H+ + palmitate + diglyceride (1-18:0, 2-18:1) in the lipid particle. TAG lipase (1-18:0, 2-18:1, 3-16:0), lipid particle (EC 3.1.1.-, 3.1.1.3), encoded by Hanpo2_16477 or Hanpo2_16495 or Hanpo2_99867. PMID 22345606. Included by getModelFromHomology
- triglyceride (1-18:0, 2-18:1, 3-16:1) + H2O → H+ + palmitoleate + diglyceride (1-18:0, 2-18:1) in the lipid particle. TAG lipase (1-18:0, 2-18:1, 3-16:1), lipid particle (EC 3.1.1.-, 3.1.1.3), encoded by Hanpo2_16477 or Hanpo2_99867. PMID 22345606. Included by getModelFromHomology
- triglyceride (1-18:0, 2-18:1, 3-18:0) + H2O → H+ + stearate + diglyceride (1-18:0, 2-18:1) in the lipid particle. TAG lipase (1-18:0, 2-18:1, 3-18:0), lipid particle (EC 3.1.1.-, 3.1.1.3), encoded by Hanpo2_16477 or Hanpo2_16495 or Hanpo2_99867. PMID 22345606. Included by getModelFromHomology
- triglyceride (1-18:0, 2-18:1, 3-18:1) + H2O → H+ + oleate + diglyceride (1-18:0, 2-18:1) in the lipid particle. TAG lipase (1-18:0, 2-18:1, 3-18:1), lipid particle (EC 3.1.1.-, 3.1.1.3), encoded by Hanpo2_16477 or Hanpo2_99867. PMID 22345606. Included by getModelFromHomology
- triglyceride (1-18:1, 2-18:1, 3-16:0) + H2O → H+ + palmitate + diglyceride (1-18:1, 2-18:1) in the lipid particle. TAG lipase (1-18:1, 2-18:1, 3-16:0), lipid particle (EC 3.1.1.-, 3.1.1.3), encoded by Hanpo2_16477 or Hanpo2_16495 or Hanpo2_99867. PMID 22345606. Included by getModelFromHomology
- triglyceride (1-18:1, 2-18:1, 3-16:1) + H2O → H+ + palmitoleate + diglyceride (1-18:1, 2-18:1) in the lipid particle. TAG lipase (1-18:1, 2-18:1, 3-16:1), lipid particle (EC 3.1.1.-, 3.1.1.3), encoded by Hanpo2_16477 or Hanpo2_99867. PMID 22345606. Included by getModelFromHomology
- triglyceride (1-18:1, 2-18:1, 3-18:0) + H2O → H+ + stearate + diglyceride (1-18:1, 2-18:1) in the lipid particle. TAG lipase (1-18:1, 2-18:1, 3-18:0), lipid particle (EC 3.1.1.-, 3.1.1.3), encoded by Hanpo2_16477 or Hanpo2_16495 or Hanpo2_99867. PMID 22345606. Included by getModelFromHomology
- triglyceride (1-18:1, 2-18:1, 3-18:1) + H2O → H+ + oleate + diglyceride (1-18:1, 2-18:1) in the lipid particle. TAG lipase (1-18:1, 2-18:1, 3-18:1), lipid particle (EC 3.1.1.-, 3.1.1.3), encoded by Hanpo2_16477 or Hanpo2_16495 or Hanpo2_99867. PMID 22345606. Included by getModelFromHomology
- FAD + glycerol 3-phosphate → dihydroxyacetone phosphate + FADH2 in the mitochondrion. glycerol-3-phosphate dehydrogenase (fad) (EC 1.1.5.3), encoded by Hanpo2_16889. KEGG R00848. Included by getModelFromHomology
- dihydroxyacetone phosphate + H+ + NADH → glycerol 3-phosphate + NAD in the mitochondrion. glycerol-3-phosphate dehydrogenase (NAD) (EC 1.1.1.8), encoded by Hanpo2_16566. KEGG R00842. Included by getModelFromHomology

Subsystem: Glycerophospholipid metabolism